UDP-N-acetyl-alpha-D-glucosamine biosynthesis in Phenylobacterium hankyongense

Class: Nucleotide-sugar biosynthesis. Proteins placed by automatic annotation (unreviewed entries).

Sub-pathway: UDP-N-acetyl-alpha-D-glucosamine from N-acetyl-alpha-D-glucosamine 1-phosphate
Step 1 of 1: UDP-N-acetylglucosamine diphosphorylase (EC 2.7.7.23); glucosamine-1-phosphate N-acetyltransferase (EC 2.3.1.157). Genes: glmU (DJ021_14895, A0A328B0Q2)
  N-acetyl-alpha-D-glucosamine 1-phosphate + UTP + H(+) = UDP-N-acetyl-alpha-D-glucosamine + diphosphate [RHEA:13509]
  alpha-D-glucosamine 1-phosphate + acetyl-CoA = N-acetyl-alpha-D-glucosamine 1-phosphate + CoA + H(+) [RHEA:13725]
